Pathway: Tryptophan metabolism - Deinococcus ficus
KEGG pathway dfc00380
Organism: Deinococcus ficus (Prokaryotes > Bacteria > Deinococcota > Deinococcus)
Genes are placed on KEGG's reference pathway by orthology. The organism may not use every step.
Class: Metabolism > Amino acid metabolism

## Reactions
L-Tryptophan => L-Formylkynurenine. L-Tryptophan + Oxygen <=> L-Formylkynurenine (R00678, EC 1.13.11.11). Catalysed by tryptophan 2,3-dioxygenase: DFI_17715.
L-Formylkynurenine => L-Kynurenine. L-Formylkynurenine + H2O <=> Formate + L-Kynurenine (R01959, EC 3.5.1.9). Catalysed by arylformamidase: DFI_08500.
3-Hydroxy-L-kynurenine => 3-Hydroxyanthranilate. 3-Hydroxy-L-kynurenine + H2O <=> 3-Hydroxyanthranilate + L-Alanine (R02668, EC 3.7.1.3). Catalysed by kynureninase: DFI_17720.
L-Tryptophan => Indole. L-Tryptophan + H2O <=> Indole + Pyruvate + Ammonia (R00673, EC 4.1.99.1). Catalysed by tryptophanase: DFI_10620.
3-Hydroxyanthranilate => Cinnavalininate. 2 3-Hydroxyanthranilate + 4 Oxygen <=> Cinnavalininate + 2 Superoxide + 2 Hydrogen peroxide + 2 H+ (R02670, EC 1.11.1.21, 1.11.1.6). Catalysed by catalase: DFI_04490; catalase-peroxidase: DFI_17010.
Indole-3-acetaldehyde => Indole-3-acetate. Indole-3-acetaldehyde + NAD+ + H2O <=> Indole-3-acetate + NADH + H+ (R02678, EC 1.2.1.3). Catalysed by aldehyde dehydrogenase (NAD+): DFI_01415.
(Indol-3-yl)acetamide => Indole-3-acetate. (Indol-3-yl)acetamide + H2O <=> Indole-3-acetate + Ammonia (R03096, EC 3.5.1.4). Catalysed by amidase: DFI_07745.
L-Formylkynurenine => Formylanthranilate. L-Formylkynurenine + H2O <=> Formylanthranilate + L-Alanine (R03936, EC 3.7.1.3). Catalysed by kynureninase: DFI_17720.
Formylanthranilate => Anthranilate. Formylanthranilate + H2O <=> Formate + Anthranilate (R00988, EC 3.5.1.9). Catalysed by arylformamidase: DFI_08500.
L-Kynurenine => Anthranilate. L-Kynurenine + H2O <=> Anthranilate + L-Alanine (R00987, EC 3.7.1.3). Catalysed by kynureninase: DFI_17720.
3-Hydroxykynurenamine => 4,8-Dihydroxyquinoline. 3-Hydroxykynurenamine + Oxygen <=> 4,8-Dihydroxyquinoline + Ammonia + Hydrogen peroxide (R04907, EC 1.4.3.4). Catalysed by monoamine oxidase: DFI_05885.
2-Oxoadipate => Glutaryl-CoA. 2-Oxoadipate + CoA + NAD+ <=> Glutaryl-CoA + CO2 + NADH + H+ (R01933, EC 1.2.1.-). Catalysed by dihydrolipoyl dehydrogenase: DFI_02285, DFI_02445; 2-oxoglutarate dehydrogenase E2 component (dihydrolipoamide succinyltransferase): DFI_13055.
Glutaryl-CoA => Crotonoyl-CoA. Glutaryl-CoA + Electron-transferring flavoprotein <=> Crotonoyl-CoA + Reduced electron-transferring flavoprotein + CO2 (R02488, EC 1.3.8.6). Catalysed by glutaryl-CoA dehydrogenase: DFI_04520.
Acetoacetyl-CoA => Acetyl-CoA. 2 Acetyl-CoA <=> CoA + Acetoacetyl-CoA (R00238, EC 2.3.1.9). Catalysed by acetyl-CoA C-acetyltransferase: DFI_04610, DFI_11365, DFI_12675.
5-Hydroxy-N-formylkynurenine => 5-Hydroxykynurenine. 5-Hydroxy-N-formylkynurenine + H2O <=> 5-Hydroxykynurenine + Formate (R04911, EC 3.5.1.9). Catalysed by arylformamidase: DFI_08500.
5-Hydroxykynurenamine => 4,6-Dihydroxyquinoline. 5-Hydroxykynurenamine + H2O + Oxygen <=> 4,6-Dihydroxyquinoline + Ammonia + Hydrogen peroxide + H2O (R04908, EC 1.4.3.4). Catalysed by monoamine oxidase: DFI_05885.
Serotonin => 5-Hydroxyindoleacetaldehyde. Serotonin + H2O + Oxygen <=> 5-Hydroxyindoleacetaldehyde + Ammonia + Hydrogen peroxide (R02908, EC 1.4.3.4). Catalysed by monoamine oxidase: DFI_05885.
5-Hydroxyindoleacetaldehyde => 5-Hydroxyindoleacetate. 5-Hydroxyindoleacetaldehyde + NAD+ + H2O <=> 5-Hydroxyindoleacetate + H+ + NADH (R04903, EC 1.2.1.3). Catalysed by aldehyde dehydrogenase (NAD+): DFI_01415.
Tryptamine => Indole-3-acetaldehyde. Tryptamine + H2O + Oxygen <=> Indole-3-acetaldehyde + Ammonia + Hydrogen peroxide (R02173, EC 1.4.3.4). Catalysed by monoamine oxidase: DFI_05885.
